Organism: Marinitenerispora sediminis. Proteins placed by automatic annotation (unreviewed entries).

Sub-pathway: L-homoserine from L-aspartate
Step 1 of 3: aspartate kinase (EC 2.7.2.4). Genes: DEF24_04650 (A0A368T9L7)
  L-aspartate + ATP = 4-phospho-L-aspartate + ADP [RHEA:23776]
Step 2 of 3: aspartate-semialdehyde dehydrogenase (EC 1.2.1.11). Genes: asd (DEF24_04645, A0A368T9L0)
  L-aspartate 4-semialdehyde + phosphate + NADP(+) = 4-phospho-L-aspartate + NADPH + H(+) [RHEA:24284]
Step 3 of 3: homoserine dehydrogenase (EC 1.1.1.3). Genes: DEF24_14535 (A0A368T414)
  L-homoserine + NAD(+) = L-aspartate 4-semialdehyde + NADH + H(+) [RHEA:15757]
  L-homoserine + NADP(+) = L-aspartate 4-semialdehyde + NADPH + H(+) [RHEA:15761]

Sub-pathway: L-methionine from L-homocysteine (MetH route)
Step 1 of 1: methionine synthase (EC 2.1.1.13). Genes: metH (DEF24_05065, A0A368T9C6)
  (6S)-5-methyl-5,6,7,8-tetrahydrofolate + L-homocysteine = (6S)-5,6,7,8-tetrahydrofolate + L-methionine [RHEA:11172]

Pathway: L-methionine biosynthesis via de novo pathway (amino-acid biosynthesis) in Marinitenerispora sediminis.
